Clusters of the STRING functional association network
Organism: Populus trichocarpa

Pentatricopeptide repeat domain, and Pentacotripeptide-repeat region of PRORP: A0A2K1WYF6, A0A2K1XU99, A0A2K1Y843, A0A2K1YSH5, A0A2K1Z7X9, A0A2K2ANK6, A0A2K2BF08, A0A3N7I088, B9H6N9_POPTR, B9N5T6_POPTR
Pentacotripeptide-repeat region of PRORP, and Pentatricopeptide repeat domain: A0A2K1Y843, A0A2K1YSH5, A0A2K2ANK6, A0A2K2BF08, B9N5T6_POPTR
Mixed, incl. Cold shock domain, and PTBPH1/PTBPH2, RNA recognition motif 2: A0A2K1WXV1, A0A2K1X559, A0A2K1XMD0, A0A2K1Z798, A0A2K1ZE17, A0A2K1ZMG3, A0A2K2BIK0, A0A2K2BKF2, A0A3N7ERF8, A0A3N7F0R4, POPTR_T116600, A0A3N7FN94, A0A3N7G9S0, A9PHI7_POPTR, B9GUE2_POPTR, B9GZQ6_POPTR, B9H173_POPTR, B9H7B9_POPTR, B9HC85_POPTR, B9HY23_POPTR, B9MXF4_POPTR, B9NA53_POPTR, U5G7X6_POPTR, U5GF75_POPTR, U5GHK0_POPTR
Mitochondrial mRNA modification, and Pentatricopeptide repeat-containing protein At4g14850-like, plant: A0A2K1YFT3, A0A2K1YN25, A0A2K1ZEF4, A0A2K2BF00, B9II40_POPTR
Mixed, incl. Pentacotripeptide-repeat region of PRORP, and Smr domain: A0A2K1WN70, A0A2K1WTU5, A0A2K1XCS8, A0A2K1XSQ8, A0A2K1XTI8, A0A2K1XU56, A0A2K1Y0S1, A0A2K1YRL8, A0A2K1YU23, A0A2K1Z444, A0A2K1ZDW3, A0A2K1ZH44, A0A2K1ZVF2, A0A2K2A169, A0A2K2ABP4, A0A2K2ABU8, A0A2K2ACK3, A0A2K2ADG5, A0A2K2BBN0, A0A2K2BFB4, A0A2K2BZL1, A0A2K2C1Q5, A0A3N7EI76, A0A3N7EL44, A0A3N7F807, POPTR_T130900, A0A3N7HE66, B9GV25_POPTR, B9H106_POPTR, B9H5G7_POPTR, B9HD54_POPTR, B9HIP8_POPTR, B9HTB7_POPTR, B9HUT0_POPTR, B9I6I7_POPTR, B9IH22_POPTR, B9IJR4_POPTR, B9N3J7_POPTR
Mixed, incl. Pentacotripeptide-repeat region of PRORP, and Smr domain: A0A2K1WTU5, A0A2K1XCS8, A0A2K1XSQ8, A0A2K1XTI8, A0A2K1YRL8, A0A2K1YU23, A0A2K1Z444, A0A2K1ZDW3, A0A2K1ZH44, A0A2K1ZVF2, A0A2K2A169, A0A2K2ABU8, A0A2K2ACK3, A0A2K2ADG5, A0A2K2BBN0, A0A2K2BFB4, A0A2K2C1Q5, A0A3N7EI76, A0A3N7EL44, A0A3N7F807, POPTR_T130900, B9GV25_POPTR, B9H106_POPTR, B9H5G7_POPTR, B9HD54_POPTR, B9HTB7_POPTR, B9I6I7_POPTR, B9IH22_POPTR, B9IJR4_POPTR, B9N3J7_POPTR
Mixed, incl. Smr domain, and Chloroplast mRNA processing: A0A2K1XCS8, A0A2K1YU23, A0A2K1ZDW3, A0A2K1ZH44, A0A2K2ABU8, A0A2K2ACK3, A0A2K2ADG5, A0A2K2BBN0, A0A2K2BFB4, A0A2K2C1Q5, A0A3N7EI76, B9H106_POPTR, B9H5G7_POPTR, B9HD54_POPTR, B9HTB7_POPTR, B9IH22_POPTR
Mixed, incl. Smr domain, and Pentatricopeptide repeat-containing protein PPR5-like: A0A2K1ZDW3, A0A2K2ACK3, A0A2K2ADG5, A0A2K2C1Q5, B9HD54_POPTR, B9HTB7_POPTR
Mixed, incl. Cold shock domain, and PTBP1-like, RNA recognition motif 2: A0A2K1WXV1, A0A2K1Z798, A0A2K1ZE17, A0A2K2BIK0, A0A2K2BKF2, A0A3N7ERF8, A0A3N7F0R4, A9PHI7_POPTR, B9GUE2_POPTR, B9GZQ6_POPTR, B9H7B9_POPTR, B9HC85_POPTR, B9HY23_POPTR, B9MXF4_POPTR, U5G7X6_POPTR, U5GHK0_POPTR
Chloroplast mRNA processing, and HAT (Half-A-TPR) repeats: A0A2K1XCS8, A0A2K1YU23, A0A2K1ZH44, A0A2K2BBN0, B9H5G7_POPTR
Mixed, incl. Cold shock domain, and PTBP1-like, RNA recognition motif 2: A0A2K1WXV1, A0A2K1ZE17, A0A2K2BIK0, A0A3N7ERF8, A0A3N7F0R4, A9PHI7_POPTR, B9GUE2_POPTR, B9GZQ6_POPTR, B9H7B9_POPTR, U5G7X6_POPTR, U5GHK0_POPTR
Mixed, incl. Mitochondrial mRNA processing, and Pentacotripeptide-repeat region of PRORP: A0A2K1WTU5, A0A2K1XSQ8, A0A2K1XTI8, A0A2K1YRL8, A0A2K1Z444, A0A2K2A169, A0A3N7EL44, POPTR_T130900, B9GV25_POPTR, B9I6I7_POPTR, B9IJR4_POPTR, B9N3J7_POPTR
Mixed, incl. Mitochondrial mRNA processing, and Chloroplast RNA processing: A0A2K1WTU5, A0A2K1XSQ8, A0A2K1XTI8, A0A2K1Z444, A0A3N7EL44, B9IJR4_POPTR, B9N3J7_POPTR
Mixed, incl. PTBPH1/PTBPH2, RNA recognition motif 2, and Cold shock domain: A0A3N7ERF8, A9PHI7_POPTR, B9GZQ6_POPTR, B9H7B9_POPTR, U5GHK0_POPTR
Pentacotripeptide-repeat region of PRORP, and Pentatricopeptide repeat domain: A0A2K1YMG8, A0A2K1YMK9, A0A2K1Z623, A0A2K2AUT4, A0A3N7G9C4, A0A3N7H180, B9H2A2_POPTR, U5G6G7_POPTR
Mostly uncharacterized, incl. Pentatricopeptide repeat-containing protein At1g15510-like, and Chloroplast RNA processing: A0A2K1WVD0, A0A2K1Y536, A0A2K1YV20, A0A2K2AZ22, A0A2K2BE71, A0A3N7EH34, A0A3N7EM53, A0A3N7EM55, A0A3N7FCA3, A0A3N7G7S2, B9N840_POPTR
Pentatricopeptide repeat-containing protein At4g14850-like, plant: A0A2K1WVD0, A0A2K1Y536, A0A2K1YV20, A0A3N7FCA3, A0A3N7G7S2
Pentacotripeptide-repeat region of PRORP, and Chloroplast RNA modification: POPTR_T178500, A0A2K1WN97, A0A2K1WVH9, A0A2K1X108, A0A2K1X2J8, A0A2K1Y5V9, A0A2K1YF05, A0A2K1YF15, A0A2K1YZH0, A0A2K2A3E0, A0A2K2A5G1, A0A2K2A904, A0A2K2A909, A0A2K2ABA1, A0A2K2ABT8, A0A2K2ABU7, A0A2K2AR88, A0A2K2BA42, A0A3N7EW46, A0A3N7F2H6, A0A3N7FV70, B9H1W8_POPTR
Pentacotripeptide-repeat region of PRORP, and Chloroplast RNA modification: POPTR_T178500, A0A2K1WN97, A0A2K1WVH9, A0A2K1X108, A0A2K1Y5V9, A0A2K1YF05, A0A2K1YF15, A0A2K1YZH0, A0A2K2A3E0, A0A2K2A904, A0A2K2A909, A0A2K2ABA1, A0A2K2AR88, A0A2K2BA42, A0A3N7EW46, A0A3N7F2H6, B9H1W8_POPTR
Pentacotripeptide-repeat region of PRORP, and Chloroplast RNA modification: POPTR_T178500, A0A2K1WVH9, A0A2K1X108, A0A2K1Y5V9, A0A2K1YF05, A0A2K1YF15, A0A2K1YZH0, A0A2K2A3E0, A0A2K2A909, A0A2K2BA42, A0A3N7EW46, B9H1W8_POPTR
Chloroplast RNA modification, and Pentacotripeptide-repeat region of PRORP: A0A2K1Y5V9, A0A2K1YF05, A0A2K2A3E0, A0A2K2BA42, B9H1W8_POPTR
Pentacotripeptide-repeat region of PRORP, and Response to glucose: A0A2K1XSL1, A0A2K1XYY5, A0A2K2A7J3, A0A2K2AA22, A0A2K2AB28, A0A2K2ABK9, A0A2K2B3Y6, A0A2K2C6R3, A0A3N7F074, A0A3N7G215, A0A3N7H6K2
Mixed, incl. Mitochondrial RNA processing, and Response to glucose: A0A2K1XSL1, A0A2K2AA22, A0A2K2AB28, A0A3N7G215, A0A3N7H6K2
Mixed, incl. Pentatricopeptide repeat-containing protein At1g15510-like, and E+ motif: A0A2K1WVZ9, A0A2K1X4F4, A0A2K2A2Z9, A0A2K2A9U7, A0A2K2AC00, A0A2K2ATQ1, A0A2K2B260, A0A2K2B868, A0A2K2C5U0, A0A3N7EA33
Mixed, incl. Pentatricopeptide repeat-containing protein At1g15510-like, and Plastid translation: A0A2K1WVZ9, A0A2K1X4F4, A0A2K2A2Z9, A0A2K2AC00, A0A2K2ATQ1
DYW domain, and Pentacotripeptide-repeat region of PRORP: A0A2K2A9U7, A0A2K2B260, A0A2K2B868, A0A2K2C5U0, A0A3N7EA33
E+ motif, and E motif: A0A2K1XBR6, A0A2K1XQG6, A0A2K1ZQP1, A0A2K2C772, A0A3N7F0V5
Mostly uncharacterized, incl. Response to methyl methanesulfonate, and Group II intron splicing: A0A2K1WW36, A0A2K1X7E9, A0A2K1XCL4, A0A2K1XJ91, A0A2K1XK21, A0A2K1Y3Y3, A0A2K1YEL6, A0A2K1YY78, A0A2K1ZB73, A0A2K2AMV6, A0A2K2APT5, A0A2K2AYD1, A0A2K2BLE6, A0A3N7EL03, A0A3N7EWG4, A0A3N7F1D3, POPTR_T065701, A0A3N7F9Y6, A0A3N7FAH9, A0A3N7FD76, B9H1W9_POPTR, B9HCC6_POPTR, B9HG78_POPTR, B9HKJ5_POPTR, B9IA30_POPTR, B9IHF6_POPTR, B9MW46_POPTR, B9MYX4_POPTR, B9N3F6_POPTR, B9N4P9_POPTR, U5FY35_POPTR
Mixed, incl. Response to methyl methanesulfonate, and Intron homing: A0A2K1WW36, A0A2K1X7E9, A0A2K1XJ91, A0A2K1XK21, A0A2K1Y3Y3, A0A2K1YEL6, A0A2K1ZB73, A0A2K2AMV6, A0A2K2AYD1, A0A3N7EWG4, B9HKJ5_POPTR, B9IA30_POPTR, B9IHF6_POPTR, B9MYX4_POPTR
Mixed, incl. Response to methyl methanesulfonate, and Intron homing: A0A2K1WW36, A0A2K1XK21, A0A2K1Y3Y3, A0A2K1YEL6, A0A2K1ZB73, A0A2K2AMV6, A0A3N7EWG4
Mixed, incl. DYW domain, and Mitochondrial termination factor repeats: A0A2K1XCL4, A0A2K1YY78, A0A2K2APT5, A0A2K2BLE6, A0A3N7EL03, A0A3N7F1D3, A0A3N7F9Y6, A0A3N7FAH9, A0A3N7FD76, B9H1W9_POPTR, B9HCC6_POPTR, B9HG78_POPTR, B9N3F6_POPTR, B9N4P9_POPTR, U5FY35_POPTR
E motif, and Pentatricopeptide repeat domain: A0A2K2BLE6, A0A3N7FD76, B9H1W9_POPTR, B9HCC6_POPTR, B9N4P9_POPTR, U5FY35_POPTR
E+ motif, and Pentatricopeptide repeat domain: A0A2K1XCL4, A0A2K2APT5, A0A3N7EL03, A0A3N7F1D3, A0A3N7FAH9
Mixed, incl. DYW family of nucleic acid deaminases, and Chloroplast RNA modification: POPTR_T100900, A0A2K1WV19, A0A2K1WYD2, A0A2K1X0S1, A0A2K1X3Z1, A0A2K1X8B2, A0A2K1XLB7, A0A2K1XRI9, A0A2K1Y240, A0A2K1Y3U4, A0A2K1Y5Z3, A0A2K1Z2P9, A0A2K1Z378, A0A2K1ZA40, A0A2K1ZFJ8, A0A2K1ZXE4, A0A2K2A0F5, A0A2K2A1D2, A0A2K2A458, A0A2K2AA16, A0A2K2AT10, A0A2K2B048, A0A2K2B1C2, A0A2K2B1C6, A0A2K2B849, A0A2K2BDG3, A0A2K2BG07, A0A2K2BH24, A0A2K2BNK7, A0A2K2BTB0, A0A2K2BTC6, A0A2K2BTF2, A0A2K2BY16, A0A3N7EGF7, A0A3N7EIP3, A0A3N7FDL1, A0A3N7FZF7, A0A3N7G022, POPTR_T155000, A0A3N7HYS0, A9PEJ2_POPTR, B9GNF0_POPTR, B9HDP6_POPTR, B9HUS8_POPTR, B9HYJ0_POPTR, B9I2R7_POPTR, B9IA83_POPTR, B9II58_POPTR, B9NA20_POPTR, U5FQR4_POPTR, U5FU40_POPTR, POPTR_T035800
Pentatricopeptide repeat-containing protein At4g14850-like, plant, and Guanylate-binding protein, N-terminal: POPTR_T100900, A0A2K1WV19, A0A2K1X0S1, A0A2K1X3Z1, A0A2K1XLB7, A0A2K1Y3U4, A0A2K1Z378, A0A2K1ZA40, A0A2K1ZFJ8, A0A2K1ZXE4, A0A2K2A0F5, A0A2K2A1D2, A0A2K2B048, A0A2K2B1C2, A0A2K2B1C6, A0A2K2BDG3, A0A2K2BG07, A0A2K2BH24, A0A2K2BTB0, A0A2K2BTC6, A0A2K2BY16, A0A3N7EGF7, A0A3N7FDL1, POPTR_T155000, B9HDP6_POPTR, B9HYJ0_POPTR, U5FQR4_POPTR, POPTR_T035800
Pentatricopeptide repeat-containing protein At4g14850-like, plant, and E+ motif: A0A2K1X0S1, A0A2K1X3Z1, A0A2K1XLB7, A0A2K1Z378, A0A2K1ZA40, A0A2K1ZXE4, A0A2K2A0F5, A0A2K2A1D2, A0A2K2B048, A0A2K2B1C2, A0A2K2B1C6, A0A2K2BTB0, A0A2K2BTC6, A0A2K2BY16, A0A3N7FDL1, POPTR_T155000, U5FQR4_POPTR, POPTR_T035800
Mixed, incl. E+ motif, and Petal development: A0A2K1X0S1, A0A2K1X3Z1, A0A2K1ZA40, A0A2K1ZXE4, A0A2K2A0F5, A0A2K2A1D2, A0A2K2B1C6, A0A2K2BTC6, A0A2K2BY16, A0A3N7FDL1, POPTR_T155000
Mixed, incl. E+ motif, and mRNA modification: A0A2K1X3Z1, A0A2K2A1D2, A0A2K2BTC6, A0A3N7FDL1, POPTR_T155000
Mixed, incl. Petal development, and E+ motif: A0A2K1X0S1, A0A2K1ZA40, A0A2K2A0F5, A0A2K2B1C6, A0A2K2BY16
Pentatricopeptide repeat-containing protein At4g14850-like, plant: A0A2K1XLB7, A0A2K1Z378, A0A2K2B048, A0A2K2B1C2, POPTR_T035800
